A KEGG organism pathway
Organism: Rhizobium etli bv. mimosae Mim1 (Prokaryotes > Bacteria > Alphaproteobacteria > Rhizobium)
The steps and any description are KEGG's general ones. This genome's genes are matched to them by orthology.

Reaction sequence 1 (genes listed for only part of it):
(1) D-Arginine => 5-Guanidino-2-oxopentanoate. Reaction R11018. No gene is listed for this step.
(2) 5-Guanidino-2-oxopentanoate => L-Arginine. 5-Guanidino-2-oxopentanoate + NADH + H+ + Ammonia <=> L-Arginine + NAD+ + H2O (R11031, EC 1.4.1.25). Catalysed by L-arginine dehydrogenase: REMIM1_PC00033. Alternatively: 5-Guanidino-2-oxopentanoate + NADPH + H+ + Ammonia <=> L-Arginine + NADP+ + H2O (R11032, EC 1.4.1.25). Catalysed by L-arginine dehydrogenase: REMIM1_PC00033.

Reaction sequence 2 (genes listed for only part of it):
(1) Hydroxyproline <=> cis-4-Hydroxy-D-proline (R03296, EC 5.1.1.8). Catalysed by 4-hydroxyproline epimerase: REMIM1_PF00517.
(2) cis-4-Hydroxy-D-proline => 1-Pyrroline-4-hydroxy-2-carboxylate. Reaction R11428. No gene is listed for this step.
(3) 1-Pyrroline-4-hydroxy-2-carboxylate => 2,5-Dioxopentanoate. 1-Pyrroline-4-hydroxy-2-carboxylate + H2O <=> 2,5-Dioxopentanoate + Ammonia (R02280, EC 3.5.4.22). Catalysed by 1-pyrroline-4-hydroxy-2-carboxylate deaminase: REMIM1_PB00044.
(4) 2,5-Dioxopentanoate => 2-Oxoglutarate. Reaction R00264. No gene is listed for this step.

Further reactions:
- D-Ornithine <=> 5-Amino-2-oxopentanoic acid. D-Ornithine + 2-Oxo acid <=> 5-Amino-2-oxopentanoic acid + D-Amino acid (R02459, EC 2.6.1.21). Catalysed by D-alanine transaminase: dat (REMIM1_CH02012).
- D-Arginine <=> 5-Guanidino-2-oxopentanoate. D-Arginine + 2-Oxo acid <=> 5-Guanidino-2-oxopentanoate + D-Amino acid (R02924, EC 2.6.1.21). Catalysed by D-alanine transaminase: dat.
- L-Alanine <=> D-Alanine (R00401, EC 5.1.1.1). Catalysed by alanine racemase: alr (REMIM1_CH01444), dadX-1 (REMIM1_PC00134), dadX-2 (REMIM1_PF00440).
- D-Alanine <=> Pyruvate. D-Alanine + 2-Oxoglutarate <=> Pyruvate + D-Glutamate (R01148, EC 2.6.1.21). Catalysed by D-alanine transaminase: dat.
- D-Alanine => D-Alanyl-D-alanine. ATP + 2 D-Alanine <=> ADP + Orthophosphate + D-Alanyl-D-alanine (R01150, EC 6.3.2.4). Catalysed by D-alanine-D-alanine ligase: ddl (REMIM1_CH02891), ddlA (REMIM1_CH02486).
- D-Alanine <=> Pyruvate. D-Amino acid + Pyruvate <=> 2-Oxo acid + D-Alanine (R01344, EC 2.6.1.21). Catalysed by D-alanine transaminase: dat.
- L-Aspartate <=> D-Aspartate (R00491, EC 5.1.1.13). Catalysed by aspartate racemase: REMIM1_CH02805.
- D-Glutamine => D-Glutamate. D-Glutamine + H2O <=> D-Glutamate + Ammonia (R01579, EC 3.5.1.2). Catalysed by glutaminase: glsA (REMIM1_CH02321); phosphoribosylformylglycinamidine synthase subunit PurQ / glutaminase: purQ (REMIM1_CH02291).
- D-Glutamate => UDP-N-acetylmuramoyl-L-alanyl-D-glutamate. ATP + UDP-N-acetylmuramoyl-L-alanine + D-Glutamate <=> ADP + Orthophosphate + UDP-N-acetylmuramoyl-L-alanyl-D-glutamate (R02783, EC 6.3.2.9). Catalysed by UDP-N-acetylmuramoylalanine--D-glutamate ligase: murD (REMIM1_CH02897).
- N-Acetyl-D-glutamate <=> N-Acetyl-L-glutamate (R13097, EC 5.1.1.25). Catalysed by L-Ala-D/L-Glu epimerase / N-acetyl-D-glutamate racemase: REMIM1_CH02362.
- L-Glutamate <=> D-Glutamate (R00260, EC 5.1.1.3). Catalysed by glutamate racemase: murI (REMIM1_CH02325).
- D-Serine <=> Pyruvate. D-Serine <=> Pyruvate + Ammonia (R00221, EC 4.3.1.18). Catalysed by D-serine dehydratase: REMIM1_PB00191.
- D-Phenylalanine => Phenylpyruvate. D-Phenylalanine + H2O + Quinone <=> Phenylpyruvate + Ammonia + Hydroquinone (R01374, EC 1.4.5.1). Catalysed by D-amino-acid dehydrogenase: dadA-1 (REMIM1_PC00133), dadA-2 (REMIM1_PF00441).
- D-Phenylalanine <=> Phenylpyruvate. D-Phenylalanine + 2-Oxoglutarate <=> Phenylpyruvate + D-Glutamate (R01582, EC 2.6.1.21). Catalysed by D-alanine transaminase: dat.
- L-Proline <=> D-Proline (R01255, EC 5.1.1.4). Catalysed by proline racemase: REMIM1_PE00214, REMIM1_PE00235.
- LL-2,6-Diaminoheptanedioate <=> meso-2,6-Diaminoheptanedioate (R02735, EC 5.1.1.7). Catalysed by diaminopimelate epimerase: dapF (REMIM1_CH04048).
- meso-2,6-Diaminoheptanedioate => L-Lysine. meso-2,6-Diaminoheptanedioate <=> L-Lysine + CO2 (R00451, EC 4.1.1.20). Catalysed by diaminopimelate decarboxylase: lysA (REMIM1_CH03882).
- D-Lysine => 6-Amino-2-oxohexanoate. D-Lysine + 2-Oxo acid <=> 6-Amino-2-oxohexanoate + D-Amino acid (R02851, EC 2.6.1.21). Catalysed by D-alanine transaminase: dat.

Compounds on the reference map, across all species:
Pyruvate; L-Glutamate; 2-Oxoglutarate; Oxaloacetate; Glycine; L-Alanine; L-Lysine; L-Aspartate; L-Arginine; L-Glutamine; L-Serine; L-Methionine; L-Ornithine; L-Phenylalanine; Acetaldehyde; L-Cysteine; D-Alanine; Putrescine; L-Histidine; L-Proline; Phenylpyruvate; L-Threonine; D-Glutamate; D-Aspartate; 5-Aminopentanoate; 2,5-Dioxopentanoate; D-Ornithine; N-Acetyl-L-glutamate; LL-2,6-Diaminoheptanedioate; meso-2,6-Diaminoheptanedioate; UDP-N-acetylmuramoyl-L-alanyl-D-glutamate; D-Lysine; D-Serine; D-Proline; D-Arginine; D-Cysteine; D-Glutamine; D-Threonine; D-Methionine; D-Alanyl-D-alanine; 5-Amino-2-oxopentanoic acid; Hydroxyproline; 4-Methylthio-2-oxobutanoic acid; Bacitracin; Cadaverine; D-Lombricine; 5-Oxo-D-proline; D-Phenylalanine; N-Phospho-D-lombricine; 6-Amino-2-oxohexanoate; 2-Amino-4-oxopentanoic acid; cis-4-Hydroxy-D-proline; 1-Pyrroline-2-carboxylate; 5-Guanidino-2-oxopentanoate; 5-D-Glutamyl-D-glutamyl-peptide; (2R,4S)-2,4-Diaminopentanoate; O-D-Alanyl-poly(ribitol phosphate); 1-Pyrroline-4-hydroxy-2-carboxylate; D-Alanyl-alanyl-poly(glycerolphosphate); (2R,5S)-2,5-Diaminohexanoate; N-Acetyl-D-phenylalanine; 2-Amino-5-oxohexanoate; Linatine; 2-Oxo-4-hydroxy-5-aminovalerate; Pyrrole-2-carboxylate; D-Histidine; Staphylopine; (2S)-2-Amino-4-{[(1R)-1-carboxy-2-(1H-imidazol-4-yl)ethyl]amino}butanoate; N-Acetyl-D-glutamate

This pathway is D-Amino acid metabolism - Rhizobium etli bv. mimosae Mim1.
KEGG pathway rel00470
Class: Metabolism > Metabolism of other amino acids

Related pathways:
- Glycolysis / Gluconeogenesis; Citrate cycle (TCA cycle); Alanine, aspartate and glutamate metabolism; Glycine, serine and threonine metabolism; Cysteine and methionine metabolism; Lysine biosynthesis; Lysine degradation; Arginine and proline metabolism; Histidine metabolism; Phenylalanine metabolism; Peptidoglycan biosynthesis; Pyruvate metabolism
